Pyrimidine degradation in Eggerthella lenta DSM 2243

Genome GCF_000024265.1 (Actinomycetota); 5 of 7 orthologous groups present.

- PncA, Ureidoacrylate amidohydrolase (COG1335; EC 3.5.1.110): ELEN_RS01105 (WP_009305788.1, 215 aa), ELEN_RS01970 (WP_015759955.1, 181 aa)
  (1) (Z)-3-ureidoacrylate + H2O + H(+) = (Z)-3-aminoacrylate + NH4(+) + CO2. (2) (Z)-2-methylureidoacrylate + H2O + H(+) = (Z)-2-methylaminoacrylate + NH4(+) + CO2
- RidA, Enamine deaminase RidA (COG0251; EC 3.5.99.10): ELEN_RS07820 (WP_009608606.1, 420 aa)
  (1) 2-iminobutanoate + H2O = 2-oxobutanoate + NH4(+). (2) 2-iminopropanoate + H2O = pyruvate + NH4(+)
- NfnB, Malonic semialdehyde reductase (COG0778; EC 1.1.1.298): ELEN_RS04765 (WP_009304904.1, 191 aa), ELEN_RS05675 (WP_009304726.1, 263 aa), ELEN_RS07375 (WP_015760577.1, 175 aa), ELEN_RS13705 (WP_009306853.1, 170 aa)
  3-hydroxypropanoate + NADP(+) = 3-oxopropanoate + NADPH + H(+)
- RutF, NADH-flavin reductase (COG1853; EC 1.5.1.42): ELEN_RS05590 (WP_009304745.1, 236 aa)
  FMNH2 + NAD(+) = FMN + NADH + 2 H(+)
- UraA, Xanthine/uracil permease (COG2233): ELEN_RS11680 (WP_015761098.1, 468 aa), ELEN_RS14880 (WP_015761486.1, 462 aa)
Not found in this genome: SsuD (COG2141), YdfG (COG4221)
